Ascorbate and aldarate metabolism - Streptomyces bathyalis
KEGG pathway sbat00053
Organism: Streptomyces bathyalis (Prokaryotes > Bacteria > Actinomycetota > Streptomyces)
Genes are placed on KEGG's reference pathway by orthology. The organism may not use every step.
Class: Metabolism > Carbohydrate metabolism

[Reactions]
* UDP-glucose => UDP-glucuronate. UDP-glucose + H2O + 2 NAD+ <=> UDP-glucuronate + 2 NADH + 2 H+ (R00286, EC 1.1.1.22). Catalysed by UDPglucose 6-dehydrogenase: G4Z16_21395.
* Ascorbate => L-Ascorbate 6-phosphate. Protein N(pi)-phospho-L-histidine + Ascorbate <=> Protein histidine + L-Ascorbate 6-phosphate (R07671, EC 2.7.1.194). Catalysed by ascorbate PTS system EIIA or EIIAB component: G4Z16_02825; ascorbate PTS system EIIC component: G4Z16_02820.
* D-Glucuronolactone <=> D-Glucarate. D-Glucuronolactone + NAD+ + 2 H2O <=> D-Glucarate + NADH + H+ (R02957, EC 1.2.1.3). Catalysed by aldehyde dehydrogenase (NAD+): G4Z16_01515, G4Z16_11195, G4Z16_13570, G4Z16_27930.
* D-Glucarate <=> 5-Dehydro-4-deoxy-D-glucarate. D-Glucarate <=> 5-Dehydro-4-deoxy-D-glucarate + H2O (R02752, EC 4.2.1.40). Catalysed by glucarate dehydratase: gudD (G4Z16_20595), G4Z16_23820.
* 5-Dehydro-4-deoxy-D-glucarate <=> 2,5-Dioxopentanoate. 5-Dehydro-4-deoxy-D-glucarate <=> 2,5-Dioxopentanoate + H2O + CO2 (R02279, EC 4.2.1.41). Catalysed by 5-dehydro-4-deoxyglucarate dehydratase: G4Z16_20605, G4Z16_27170.
* 2,5-Dioxopentanoate <=> 2-Oxoglutarate. 2,5-Dioxopentanoate + NADP+ + H2O <=> 2-Oxoglutarate + NADPH + H+ (R00264, EC 1.2.1.3). Catalysed by aldehyde dehydrogenase (NAD+): G4Z16_01515, G4Z16_11195, G4Z16_13570, G4Z16_27930.
* D-Glucarate <=> 2-Dehydro-3-deoxy-D-glucarate. D-Glucarate <=> 2-Dehydro-3-deoxy-D-glucarate + H2O (R08056, EC 4.2.1.40). Catalysed by glucarate dehydratase: gudD, G4Z16_23820.
* D-Galacturonate => D-Galactaro-1,5-lactone. D-Galacturonate + NAD+ <=> D-Galactaro-1,5-lactone + NADH + H+ (R10841, EC 1.1.1.203). Catalysed by uronate dehydrogenase: G4Z16_27165.
* 2-Dehydro-3-deoxy-D-xylonate <=> 2,5-Dioxopentanoate. 2-Dehydro-3-deoxy-D-xylonate <=> 2,5-Dioxopentanoate + H2O (R09186, EC 4.2.1.141). Catalysed by 2-dehydro-3-deoxy-D-arabinonate dehydratase: G4Z16_12510.
* D-Galactarate <=> 5-Dehydro-4-deoxy-D-glucarate. D-Galactarate <=> 5-Dehydro-4-deoxy-D-glucarate + H2O (R05608, EC 4.2.1.42). Catalysed by L-talarate/galactarate dehydratase: G4Z16_06570.
